L-lysine biosynthesis via DAP pathway in Peptoanaerobacter stomatis

Class: Amino-acid biosynthesis. Proteins placed by automatic annotation (unreviewed entries).

Sub-pathway: (S)-tetrahydrodipicolinate from L-aspartate
Step 1 of 4: aspartate kinase (EC 2.7.2.4). Genes: HMPREF1143_1667 (J6H3X5)
  L-aspartate + ATP = 4-phospho-L-aspartate + ADP [RHEA:23776]
Step 2 of 4: aspartate-semialdehyde dehydrogenase (EC 1.2.1.11). Genes: asd (HMPREF1143_0142, J5W5Z2)
  L-aspartate 4-semialdehyde + phosphate + NADP(+) = 4-phospho-L-aspartate + NADPH + H(+) [RHEA:24284]

Sub-pathway: LL-2,6-diaminopimelate from (S)-tetrahydrodipicolinate (succinylase route)
Step 3 of 3: succinyl-diaminopimelate desuccinylase (EC 3.5.1.18). Genes: HMPREF1143_0400 (J4W602)
  N-succinyl-(2S,6S)-2,6-diaminopimelate + H2O = (2S,6S)-2,6-diaminopimelate + succinate [RHEA:22608]
